MapMan bin: RNA biosynthesis > transcriptional regulation > B3  transcription factor superfamily > transcription factor (LAV-ABI3)
Species: Aquilegia oxysepala
Database: MapMan bin assignment (PLAZA 5.0)
Identifier: 15.5.5.5
Parent bin: RNA biosynthesis > transcriptional regulation > B3  transcription factor superfamily

Genes assigned to this bin (6):
Aqoxy1G02370, Aqoxy1G03473, Aqoxy3G01824, Aqoxy3G04315, Aqoxy5G00059, Aqoxy5G03198
